Amino Acid Metabolism in Desulfobulbus japonicus DSM 18378
Subsystem of EMBL GEMs Desulfobulbus japonicus DSM 18378, a genome-scale metabolic model of Desulfobulbus japonicus DSM 18378. It holds 14 reactions and 15 genes.
The model file names no subsystems; reactions are grouped by the subsystem or pathway that their identifiers have in BiGG, VMH, KEGG or MetaCyc, so a group may be only a fragment of its pathway.

1. L-alanine dehydrogenase, EC 1.4.1.1
   L-Alanine + H2O + NAD+ -> H+ + NADH + Ammonium + Pyruvate  (cytosol)
   Genes: WP_028580294.1

2. Citramalate synthase
   Acetyl-CoA + H2O + Pyruvate -> CoA + H+ + Citramalate  (cytosol)
   Genes: WP_028579092.1

3. Citramalate dehydratase
   Citramalate <-> H2O + Citraconate  (cytosol)
   Genes: WP_028579230.1 and WP_028579231.1

4. 3-methylmalate hydratase, EC 4.2.1.35
   H2O + Citraconate <-> D-erythro-3-Methylmalate  (cytosol)
   Genes: WP_028579230.1 and WP_028579231.1

5. 3-methylmalate dehydrogenase, EC 1.1.1
   NAD+ + D-erythro-3-Methylmalate -> H+ + NADH + 2-methyl-3-oxosuccinate  (cytosol)
   Genes: WP_028582547.1

6. 2-methyl-3-oxosuccinate decarboxylation, EC 4.1.1.3
   H+ + 2-methyl-3-oxosuccinate -> 2-Oxobutanoate + CO2  (cytosol)
   Genes: none (spontaneous)

7. Carboxyspermidine dehydrogenase, EC 1.5.1.43
   L-Aspartate 4-semialdehyde + H+ + NADPH + Putrescine -> H2O + NADP+ + Carboxyspermidine  (cytosol)
   Genes: WP_028580447.1

8. Carboxynorspermidine decarboxylase, EC 4.1.1.96
   H+ + Carboxyspermidine -> CO2 + Spermidine  (cytosol)
   Genes: WP_028580446.1

9. LL-diaminopimelate aminotransferase, EC 2.6.1.83
   LL-2,6-Diaminoheptanedioate + 2-Oxoglutarate -> L-Glutamate + H+ + H2O + 2,3,4,5-Tetrahydrodipicolinate  (cytosol)
   Genes: WP_028580825.1

10. Ornithine transacetylase, EC 2.3.1.35
   N2-Acetyl-L-ornithine + L-Glutamate <-> N-Acetyl-L-glutamate + Ornithine  (cytosol)
   Genes: WP_028579314.1 or WP_028579639.1

11. Phenylacetate-CoA ligase (hydroxyphenylacetate), EC 6.2.1.-
   ATP + CoA + 4-Hydroxyphenylacetate -> AMP + Diphosphate + 4 Hydroxyphenylacetyl CoA C29H42N7O18P3S  (cytosol)
   Genes: WP_028578893.1 or WP_028578899.1 or WP_051308930.1

12. Phenylacetate-CoA ligase (indoleacetate)
   ATP + CoA + Indole 3 acetate -> AMP + Diphosphate + S-2-(indol-3-yl)acetyl-CoA  (cytosol)
   Genes: WP_028578893.1 or WP_028578899.1 or WP_051308930.1

13. PUTA3, EC 1.2.1.88
   L-Glutamate 5-semialdehyde + H2O + NAD+ -> L-Glutamate + 2 H+ + NADH  (cytosol)
   Genes: WP_028581362.1

14. Phosphoserine:homoserine phosphotransferase
   L-Homoserine + O-Phospho-L-serine -> O-Phospho-L-homoserine + L-Serine  (cytosol)
   Genes: WP_028580441.1

Genes: WP_028582547.1, WP_028580294.1, WP_028579230.1, WP_028579231.1, WP_028579092.1, WP_028580446.1, WP_028580447.1, WP_028580825.1, WP_028579314.1, WP_028579639.1, WP_028578893.1, WP_028578899.1, WP_051308930.1, WP_028581362.1, WP_028580441.1